A KEGG organism pathway
Organism: Oceanobacillus iheyensis (Prokaryotes > Bacteria > Bacilli > Oceanobacillus)
Derived from the reference map by orthology, which does not show that the pathway is active here.

[Reactions]
* di-trans,poly-cis-Undecaprenyl diphosphate => di-trans,poly-cis-Undecaprenyl phosphate. di-trans,poly-cis-Undecaprenyl diphosphate + H2O <=> di-trans,poly-cis-Undecaprenyl phosphate + Orthophosphate (R05627, EC 3.6.1.27). Catalysed by undecaprenyl-diphosphatase: OB1199.
* UDP-N-acetyl-D-glucosamine + di-trans,poly-cis-Undecaprenyl phosphate => N-Acetyl-alpha-D-glucosaminyl-diphospho-ditrans,octacis-undecaprenol. UDP-N-acetyl-D-glucosamine + di-trans,poly-cis-Undecaprenyl phosphate <=> N-Acetyl-alpha-D-glucosaminyl-diphospho-ditrans,octacis-undecaprenol + UMP (R12859, EC 2.7.8.33). Catalysed by UDP-GlcNAc:undecaprenyl-phosphate/decaprenyl-phosphate GlcNAc-1-phosphate transferase: OB2934, OB2910.
* UDP-N-acetyl-alpha-D-glucosamine => UDP-2-acetamido-4-dehydro-2,6-dideoxyglucose. UDP-N-acetyl-alpha-D-glucosamine <=> UDP-2-acetamido-4-dehydro-2,6-dideoxyglucose + H2O (R10266, EC 4.2.1.135). Catalysed by UDP-N-acetylglucosamine 4,6-dehydratase: OB2896.
* Phosphatidylglycerol + Glc2-DAG => GroP-Glc2DAG. Phosphatidylglycerol + Glc2-DAG <=> 1,2-Diacyl-sn-glycerol + GroP-Glc2DAG (R12900, EC 2.7.8.20). Catalysed by lipoteichoic acid synthase: OB1918.
* Phosphatidylglycerol + GroP-Glc2DAG => Polyglycerolphosphate lipoteichoic acid. n Phosphatidylglycerol + GroP-Glc2DAG <=> n 1,2-Diacyl-sn-glycerol + Polyglycerolphosphate lipoteichoic acid (R12901). Catalysed by lipoteichoic acid synthase: OB1918.
* Phosphatidylglycerol + GroP-Gal-Glc-DAG => Polyglycerolphosphate lipoteichoic acid. n Phosphatidylglycerol + GroP-Gal-Glc-DAG <=> n 1,2-Diacyl-sn-glycerol + Polyglycerolphosphate lipoteichoic acid (R12813). Catalysed by lipoteichoic acid synthase: OB1918.

[Other genes on the map]
* OB2909: transcriptional regulator [K01005; EC 2.7.8.-]
* OB2530: attenuator for lytABC and lytR expression [K01005; EC 2.7.8.-]
* OB1270: hypothetical conserved protein [K01005; EC 2.7.8.-]

The pathway described above: Teichoic acid biosynthesis - Oceanobacillus iheyensis
KEGG pathway oih00552
Class: Metabolism > Glycan biosynthesis and metabolism
